Organism: Marinilactibacillus piezotolerans. Proteins placed by automatic annotation (unreviewed entries).

Member: fructose-bisphosphatase (EC 3.1.3.11). Genes: fbp (SAMN04488569_10253, A0A1I3YSZ2)
  beta-D-fructose 1,6-bisphosphate + H2O = beta-D-fructose 6-phosphate + phosphate [RHEA:11064]
Member: glucose-6-phosphate isomerase (EC 5.3.1.9). Genes: pgi (SAMN04488569_105614, A0A1I4AWX6)
  alpha-D-glucose 6-phosphate = beta-D-fructose 6-phosphate [RHEA:11816]
Member: triose-phosphate isomerase (EC 5.3.1.1). Genes: tpiA (SAMN04488569_101913, A0A1I3Y3P4), SAMN04488569_10498 (A0A1I4AH43)
  D-glyceraldehyde 3-phosphate = dihydroxyacetone phosphate [RHEA:18585]

Pathway: gluconeogenesis (carbohydrate biosynthesis) in Marinilactibacillus piezotolerans.
